Disease: immunodeficiency 13
Species: Mus musculus
Database: Rat Genome Database disease ontology annotations
Description: A T cell deficiency characterized by decreased CD4 T-lymphocyte counts that has material basis in heterozygous mutation in the UNC119 gene on chromosome 17q11.2.
Identifier: DOID:0111987
Synonyms: IMD13
Parent terms: is a autosomal dominant disease; is a T cell deficiency
Evidence codes: ISO sequence orthology

Genes annotated directly (1):
- Unc119 (unc-119 lipid binding chaperone): ISO from OMIM; ISO from ClinVar PMID:25741868
